L-lysine degradation via saccharopine pathway in Pandoraea thiooxydans

Class: Amino-acid degradation. Proteins placed by automatic annotation (unreviewed entries).

Sub-pathway: glutaryl-CoA from L-lysine
Step 6 of 6: dihydrolipoyllysine-residue succinyltransferase (EC 2.3.1.61). Genes: ABW99_03575 (A0A0G3EKI9)
  N(6)-[(R)-dihydrolipoyl]-L-lysyl-[protein] + succinyl-CoA = N(6)-[(R)-S(8)-succinyldihydrolipoyl]-L-lysyl-[protein] + CoA [RHEA:15213]
